Organism: Miscanthus sinensis
Source: MapMan bin assignment (PLAZA 5.0)

Genes assigned to this bin (3):
- Misin07G314500
- Misin11G276500
- Misin15G068200

MapMan bin: RNA processing > RNA 3'-end processing > mRNA polyadenylation > Cleavage Factor I (CF-Im) complex > component CPFS5/CFIm25
Identifier: 16.3.1.4.1
Parent bin: RNA processing > RNA 3'-end processing > mRNA polyadenylation > Cleavage Factor I (CF-Im) complex
